A KEGG organism pathway
Organism: Kitasatospora aureofaciens (Prokaryotes > Bacteria > Actinomycetota > Kitasatospora)
Projected from a reference pathway through KEGG orthologs, so not all of it need apply to this organism.

[Reactions]
- UDP-glucose <=> UDP-glucuronate. UDP-glucose + H2O + 2 NAD+ <=> UDP-glucuronate + 2 NADH + 2 H+ (R00286, EC 1.1.1.22). Catalysed by UDPglucose 6-dehydrogenase: B6264_15285.
- D-Xylulose <=> D-Xylulose 5-phosphate. ATP + D-Xylulose <=> ADP + D-Xylulose 5-phosphate (R01639, EC 2.7.1.17). Catalysed by xylulokinase: B6264_17710.
- Pectate => Digalacturonate. Pectate + H2O <=> Digalacturonate + Pectate (R02360, EC 3.2.1.15). Catalysed by polygalacturonase: B6264_10495.
- D-Glucose 1-phosphate => UDP-glucose. UTP + D-Glucose 1-phosphate <=> Diphosphate + UDP-glucose (R00289, EC 2.7.7.9). Catalysed by UTP--glucose-1-phosphate uridylyltransferase: B6264_08785, B6264_27965.
- 2,5-Dioxopentanoate => 2-Oxoglutarate. 2,5-Dioxopentanoate + NAD+ + H2O <=> 2-Oxoglutarate + NADH + H+ (R11768, EC 1.2.1.-). Catalysed by alpha-ketoglutaric semialdehyde dehydrogenase: B6264_21145.
- Pectate => D-Galacturonate. Pectate + H2O <=> D-Galacturonate + Pectate (R01982, EC 3.2.1.15). Catalysed by polygalacturonase: B6264_10495.
- D-Ribulose 5-phosphate <=> D-Xylulose 5-phosphate (R01529, EC 5.1.3.1). Catalysed by ribulose-phosphate 3-epimerase: B6264_22125.

Name of this pathway: Pentose and glucuronate interconversions - Kitasatospora aureofaciens
KEGG pathway kau00040
Class: Metabolism > Carbohydrate metabolism
